DNA damage response > DNA repair mechanisms > nucleotide excision repair (NER) > UV-damaged DNA-binding protein (UV-DDB) heterodimer
Ostreococcus lucimarinus, MapMan bin assignment (Mercator4 X4, Ensembl Plants 39)

Identifier: 14.5.3.4
Parent bin: DNA damage response > DNA repair mechanisms > nucleotide excision repair (NER)
Child terms with annotated genes: DNA damage response > DNA repair mechanisms > nucleotide excision repair (NER) > UV-damaged DNA-binding protein (UV-DDB) heterodimer > DDB1 component (1)

DNA damage response > DNA repair mechanisms > nucleotide excision repair (NER) > UV-damaged DNA-binding protein (UV-DDB) heterodimer > DDB1 component (1):
OSTLU_26305
